Galactose metabolism in Trichinella zimbabwensis

Class: Carbohydrate metabolism. Proteins placed by automatic annotation (unreviewed entries).

Member: UDP-glucose 4-epimerase (EC 5.1.3.2); UDP-N-acetylglucosamine 4-epimerase (EC 5.1.3.7). Genes: Gale (T11_11131, A0A0V1HNS6)
  UDP-alpha-D-glucose = UDP-alpha-D-galactose [RHEA:22168]
  UDP-N-acetyl-alpha-D-glucosamine = UDP-N-acetyl-alpha-D-galactosamine [RHEA:20517]
